One subsystem of Path2Models BMID000000141750, a genome-scale metabolic model of gamma proteobacterium HdN1: 27 reactions and 53 genes.
The model assigns no subsystems; reactions are grouped by the KEGG pathway of their KEGG reaction, so a group may be only a fragment of its pathway. Arrows are two-way because the pipeline did not curate directions.

1. succinyl-CoA:acetoacetate CoA-transferase, EC 2.8.3.5
   acetoacetate + succinyl-CoA(5-) <=> acetoacetyl-CoA(4-) + succinate(2-)  (intracellular)
   Genes: HDN1F_34210 or HDN1F_34220

2. (S)-3-Hydroxybutanoyl-CoA:NAD+ oxidoreductase, EC 1.1.1.157, 1.1.1.211, 1.1.1.35
   H(+) + NADH(2-) + acetoacetyl-CoA(4-) <=> (S)-3-hydroxybutanoyl-CoA(4-) + NAD(+)  (intracellular)
   Genes: HDN1F_10070 or HDN1F_30400

3. (S)-3-Hydroxybutanoyl-CoA hydro-lyase, EC 4.2.1.-, 4.2.1.116, 4.2.1.17, 4.2.1.55
   H2O + crotonoyl-CoA(4-) <=> (S)-3-hydroxybutanoyl-CoA(4-)  (intracellular)
   Genes: HDN1F_10070 or HDN1F_27430 or HDN1F_30400 or MetaCyc_GIWA_848_MONOMER or MetaCyc_GIWA_1099_MONOMER or MetaCyc_GIWA_1133_MONOMER or MetaCyc_GIWA_1214_MONOMER or MetaCyc_GIWA_2023_MONOMER or MetaCyc_GIWA_2303_MONOMER or MetaCyc_GIWA_2791_MONOMER

4. (S)-3-Hydroxybutanoyl-CoA 3-epimerase, EC 5.1.2.3
   (R)-3-hydroxybutanoyl-CoA(4-) <=> (S)-3-hydroxybutanoyl-CoA(4-)  (intracellular)
   Genes: HDN1F_10070 or HDN1F_30400

5. (S)-3-Hydroxybutanoyl-CoA:NADP+ oxidoreductase, EC 1.1.1.157, 1.1.1.35
   H(+) + acetoacetyl-CoA(4-) + NADPH <=> (S)-3-hydroxybutanoyl-CoA(4-) + NADP(+)  (intracellular)
   Genes: HDN1F_10070 or HDN1F_30400

6. Succinate-semialdehyde:NADP+ oxidoreductase, EC 1.2.1.16, 1.2.1.79
   2 H(+) + succinate(2-) + NADPH <=> 4-oxobutanoate + H2O + NADP(+)  (intracellular)
   Genes: HDN1F_19090 or HDN1F_25790 or MetaCyc_GIWA_2627_MONOMER

7. R03545, EC 1.1.1.-
   H(+) + butanal + NADPH <=> butan-1-ol + NADP(+)  (intracellular)

8. R03544, EC 1.1.1.-
   H(+) + NADH(2-) + butanal <=> butan-1-ol + NAD(+)  (intracellular)

9. Succinate-semialdehyde:NAD+ oxidoreductase, EC 1.2.1.16, 1.2.1.24
   2 H(+) + NADH(2-) + succinate(2-) <=> 4-oxobutanoate + H2O + NAD(+)  (intracellular)
   Genes: HDN1F_19090 or HDN1F_25790

10. butanal:NAD+ oxidoreductase (CoA-acylating), EC 1.2.1.10, 1.2.1.57
   H(+) + NADH(2-) + butanoyl-CoA <=> butanal + CoA + NAD(+)  (intracellular)
   Genes: HDN1F_27080

11. butanal:NADP+ oxidoreductase (CoA-acylating), EC 1.2.1.10, 1.2.1.57
   H(+) + butanoyl-CoA + NADPH <=> butanal + CoA + NADP(+)  (intracellular)

12. Butanoyl-CoA:(acceptor) 2,3-oxidoreductase, EC 1.3.1.44, 1.3.8.1, 1.3.99.2
   H(+) + NADH(2-) + crotonoyl-CoA(4-) <=> butanoyl-CoA + NAD(+)  (intracellular)
   Genes: HDN1F_02230 or HDN1F_10390 or HDN1F_14600 or HDN1F_19800 or HDN1F_33600

13. Butanoyl-CoA:oxygen 2-oxidoreductase, EC 1.3.3.6, 1.3.8.1, 1.3.8.7, 1.3.99.-, 1.3.99.2, 1.3.99.3
   H(+) + crotonoyl-CoA(4-) + FADH2 <=> H(+) + butanoyl-CoA + FAD  (intracellular)
   Genes: HDN1F_02230 or HDN1F_10390 or HDN1F_14600 or HDN1F_19800 or HDN1F_33600

14. Butanoyl-CoA:acetate CoA-transferase, EC 2.8.3.8
   acetyl-CoA(4-) + butyrate <=> butanoyl-CoA + acetate  (intracellular)
   Genes: MetaCyc_GIWA_2786_MONOMER

15. (E)-Glutaconate CoA-transferase, EC 2.8.3.12
   H(+) + 2-hydroxyglutarate(2-) + acetyl-CoA(4-) <=> acetate + 2-Hydroxyglutaryl-CoA  (intracellular)
   Genes: HDN1F_27380 or HDN1F_27390

16. 4-aminobutanoate:2-oxoglutarate aminotransferase, EC 2.6.1.19
   4-oxobutanoate + L-glutamate <=> 4-aminobutanoate + 2-oxoglutarate  (intracellular)
   Genes: MetaCyc_GIWA_3278_MONOMER

17. L-glutamate 1-carboxy-lyase (4-aminobutanoate-forming), EC 4.1.1.15, 4.1.1.19
   H(+) + L-glutamate <=> CO(2) + 4-aminobutanoate  (intracellular)
   Genes: HDN1F_02020 or MetaCyc_GIWA_207_MONOMER

18. pyruvate:pyruvate acetaldehydetransferase (decarboxylating), EC 2.2.1.6, 4.1.3.18
   H(+) + 2 pyruvate <=> CO(2) + 2-acetyllactate  (intracellular)
   Genes: HDN1F_03450 or HDN1F_03460 or HDN1F_13420 or HDN1F_31920 or MetaCyc_GIWA_1377_MONOMER or MetaCyc_GIWA_3242_MONOMER

19. pyruvate:ferredoxin 2-oxidoreductase (CoA-acetylating), EC 1.2.7.-, 1.2.7.1
   H(+) + CO(2) + reduced ferredoxin + acetyl-CoA(4-) <=> CoA + oxidized ferredoxin + pyruvate  (intracellular)
   Genes: HDN1F_07690 or HDN1F_07700 or HDN1F_09240 or HDN1F_09250 or HDN1F_09260 or HDN1F_15620

20. Acetyl-CoA:formate C-acetyltransferase, EC 1.97.1.4, 2.3.1.54
   CoA + pyruvate <=> acetyl-CoA(4-) + formate  (intracellular)
   Genes: HDN1F_07690 or HDN1F_07700 or HDN1F_09240 or HDN1F_09250 or HDN1F_09260 or HDN1F_15620

21. Acetyl-CoA:acetyl-CoA C-acetyltransferase, EC 2.3.1.16, 2.3.1.9
   CoA + acetoacetyl-CoA(4-) <=> 2 acetyl-CoA(4-)  (intracellular)
   Genes: HDN1F_02510 or HDN1F_09000 or HDN1F_27460 or HDN1F_30390 or HDN1F_32080

22. (S)-3-hydroxy-3-methylglutaryl-CoA acetoacetate-lyase (acetyl-CoA-forming), EC 4.1.3.4
   acetoacetate + acetyl-CoA(4-) <=> (3S)-3-hydroxy-3-methylglutaryl-CoA(5-)  (intracellular)
   Genes: HDN1F_00630 or MetaCyc_GIWA_68_MONOMER

23. Glutaconyl-1-CoA carboxy-lyase, EC 1.3.8.6, 4.1.1.70
   H(+) + trans-glutaconyl-CoA <=> CO(2) + crotonoyl-CoA(4-)  (intracellular)
   Genes: MetaCyc_GIWA_3237_MONOMER

24. (3R)-3-Hydroxybutanoyl-CoA hydro-lyase, EC 1.1.1.36, 4.2.1.55
   H2O + crotonoyl-CoA(4-) <=> (R)-3-hydroxybutanoyl-CoA(4-)  (intracellular)

25. R04254, EC 2.3.1.-
   CoA + poly(3-hydroxybutyrate) <=> (R)-3-hydroxybutanoyl-CoA(4-)  (intracellular)
   Genes: HDN1F_04640 or HDN1F_05400

26. Succinate:ubiquinone oxidoreductase, EC 1.3.5.1
   succinate(2-) + Ubiquinone <=> Ubiquinol + fumarate(2-)  (intracellular)
   Genes: HDN1F_05840 or HDN1F_05850 or HDN1F_05860 or HDN1F_05870

27. Maleate cis-trans-isomerase, EC 5.2.1.1
   fumarate(2-) <=> maleate(2-)  (intracellular)

Genes: HDN1F_10070, HDN1F_30400, HDN1F_27430, MetaCyc_GIWA_848_MONOMER, MetaCyc_GIWA_1099_MONOMER, MetaCyc_GIWA_1133_MONOMER, MetaCyc_GIWA_1214_MONOMER, MetaCyc_GIWA_2023_MONOMER, MetaCyc_GIWA_2303_MONOMER, MetaCyc_GIWA_2791_MONOMER, HDN1F_02230, HDN1F_10390, HDN1F_14600, HDN1F_19800, HDN1F_33600, HDN1F_02510, HDN1F_09000, HDN1F_27460, HDN1F_30390, HDN1F_32080, HDN1F_00630, MetaCyc_GIWA_68_MONOMER, HDN1F_34210, HDN1F_34220, HDN1F_19090, HDN1F_25790, MetaCyc_GIWA_2627_MONOMER, HDN1F_02020, MetaCyc_GIWA_207_MONOMER, HDN1F_03450, HDN1F_03460, HDN1F_13420, HDN1F_31920, MetaCyc_GIWA_1377_MONOMER, MetaCyc_GIWA_3242_MONOMER, HDN1F_04640, HDN1F_05400, HDN1F_27080, HDN1F_27380, HDN1F_27390, HDN1F_07690, HDN1F_07700, HDN1F_09240, HDN1F_09250, HDN1F_09260, HDN1F_15620, HDN1F_05840, HDN1F_05850, HDN1F_05860, HDN1F_05870, MetaCyc_GIWA_3278_MONOMER, MetaCyc_GIWA_2786_MONOMER, MetaCyc_GIWA_3237_MONOMER

Subsystem: Butanoate metabolism